Organism: Mus musculus (translated from human by orthology)

Regulation collected from pathway and interaction resources:
- Ar (Androgen receptor) regulates transcription of [this gene product] [HTRIdb; PMID 20610535]

Target: Nxnl2
Identifier: Q9D531
Protein name: Nucleoredoxin-like protein 2